One subsystem of EMBL GEMs Algoriphagus hitonicola DSM 19315, a genome-scale metabolic model of Algoriphagus hitonicola DSM 19315: 12 reactions and 14 genes.
The model file names no subsystems; reactions are grouped by the subsystem or pathway that their identifiers have in BiGG, VMH, KEGG or MetaCyc, so a group may be only a fragment of its pathway.

1. Aspartate kinase, EC 2.7.2.4
   L-Aspartate + ATP ⇌ 4-Phospho-L-aspartate + ADP  (cytosol)
   Genes: WP_092790152.1 or WP_092792018.1

2. Aspartate-semialdehyde dehydrogenase, EC 1.2.1.11
   L-Aspartate 4-semialdehyde + Nicotinamide adenine dinucleotide phosphate + Phosphate ⇌ 4-Phospho-L-aspartate + H+ + Nicotinamide adenine dinucleotide phosphate - reduced  (cytosol)
   Genes: WP_092793181.1

3. L-allo-threonine dehydrogenase, EC 1.1.1.381
   L-Allo-threonine + Nicotinamide adenine dinucleotide phosphate ⇌ L-2-Amino-3-oxobutanoate + H+ + Nicotinamide adenine dinucleotide phosphate - reduced  (cytosol)
   Genes: WP_092793018.1

4. Homoserine dehydrogenase (NADPH), EC 1.1.1.3
   L-Homoserine + Nicotinamide adenine dinucleotide phosphate ⇌ L-Aspartate 4-semialdehyde + H+ + Nicotinamide adenine dinucleotide phosphate - reduced  (cytosol)
   Genes: WP_092792018.1

5. Dihydrodipicolinate synthase
   L-Aspartate 4-semialdehyde + Pyruvate → 2,3-Dihydrodipicolinate + H+ + 2 H2O  (cytosol)
   Genes: WP_092790873.1 or WP_092792945.1

6. Dihydrodipicolinate reductase (NADPH), EC 1.3.1.26
   2,3-Dihydrodipicolinate + H+ + Nicotinamide adenine dinucleotide phosphate - reduced → Nicotinamide adenine dinucleotide phosphate + 2,3,4,5-Tetrahydrodipicolinate  (cytosol)
   Genes: WP_092788244.1

7. Tetrahydrodipicolinate succinylase, EC 2.3.1.117
   H2O + Succinyl-CoA + 2,3,4,5-Tetrahydrodipicolinate → Coenzyme A + N-Succinyl-2-L-amino-6-oxoheptanedioate  (cytosol)
   Genes: WP_092789793.1 or WP_092793960.1

8. Succinyldiaminopimelate transaminase, EC 2.6.1.17
   2-Oxoglutarate + N-Succinyl-LL-2,6-diaminoheptanedioate ⇌ L-Glutamate + N-Succinyl-2-L-amino-6-oxoheptanedioate  (cytosol)
   Genes: WP_092791153.1

9. Succinyl-diaminopimelate desuccinylase, EC 3.5.1.18
   H2O + N-Succinyl-LL-2,6-diaminoheptanedioate → LL-2,6-Diaminoheptanedioate + Succinate  (cytosol)
   Genes: WP_092789669.1

10. Diaminopimelate epimerase, EC 5.1.1.7
   LL-2,6-Diaminoheptanedioate ⇌ Meso-2,6-Diaminoheptanedioate  (cytosol)
   Genes: WP_092789334.1

11. Diaminopimelate decarboxylase, EC 4.1.1.20
   Meso-2,6-Diaminoheptanedioate + H+ → CO2 + L-Lysine  (cytosol)
   Genes: WP_092790135.1

12. Threonine synthase, EC 4.2.3.1
   H2O + O-Phospho-L-homoserine → Phosphate + L-Threonine  (cytosol)
   Genes: WP_092792015.1

Genes: WP_092793181.1, WP_092790152.1, WP_092792018.1, WP_092793018.1, WP_092790135.1, WP_092789334.1, WP_092788244.1, WP_092790873.1, WP_092792945.1, WP_092789669.1, WP_092791153.1, WP_092789793.1, WP_092793960.1, WP_092792015.1

Subsystem: Threonine and Lysine Metabolism